Pathway: Carbon fixation in photosynthetic organisms - Aquisalimonas sp. 2447
KEGG pathway nax00710
Organism: Aquisalimonas sp. 2447 (Prokaryotes > Bacteria > other Gammaproteobacteria > Aquisalimonas)
Derived from the reference map by orthology, which does not show that the pathway is active here.
Class: Metabolism > Energy metabolism

CAM (Crassulacean acid metabolism), dark (module M00168, complete in this genome):
(1) Phosphoenolpyruvate + CO2 => Oxaloacetate. Orthophosphate + Oxaloacetate <=> H2O + Phosphoenolpyruvate + CO2 (R00345, EC 4.1.1.31). Catalysed by phosphoenolpyruvate carboxylase: ppc (HC341_17365).
(2) Oxaloacetate => (S)-Malate. (S)-Malate + NAD+ <=> Oxaloacetate + NADH + H+ (R00342, EC 1.1.1.37). Catalysed by malate dehydrogenase: HC341_14935.

Reductive pentose phosphate cycle (Calvin cycle) (module M00165, partly present):
(1) CO2 + D-Ribulose 1,5-bisphosphate => 3-Phospho-D-glycerate. Reaction R00024. No gene is listed for this step.
(2) 3-Phospho-D-glycerate => 3-Phospho-D-glyceroyl phosphate. ATP + 3-Phospho-D-glycerate <=> ADP + 3-Phospho-D-glyceroyl phosphate (R01512, EC 2.7.2.3). Catalysed by phosphoglycerate kinase: HC341_02625.
(3) 3-Phospho-D-glyceroyl phosphate => D-Glyceraldehyde 3-phosphate. D-Glyceraldehyde 3-phosphate + Orthophosphate + NAD+ <=> 3-Phospho-D-glyceroyl phosphate + NADH + H+ (R01061, EC 1.2.1.12). Catalysed by glyceraldehyde 3-phosphate dehydrogenase (phosphorylating): gap (HC341_17195), gap (HC341_01505), gap (HC341_13350), HC341_16365.
(4) D-Glyceraldehyde 3-phosphate <=> Glycerone phosphate (R01015, EC 5.3.1.1). Catalysed by triosephosphate isomerase (TIM): HC341_02905.
(5) D-Glyceraldehyde 3-phosphate + Glycerone phosphate => D-Fructose 1,6-bisphosphate. D-Fructose 1,6-bisphosphate <=> Glycerone phosphate + D-Glyceraldehyde 3-phosphate (R01068, EC 4.1.2.13). Catalysed by fructose-bisphosphate aldolase, class I: HC341_06040.
(6) D-Fructose 1,6-bisphosphate => D-Fructose 6-phosphate. Reaction R00762. No gene is listed for this step.
(7) D-Fructose 6-phosphate + D-Glyceraldehyde 3-phosphate <=> D-Erythrose 4-phosphate + D-Xylulose 5-phosphate (R01067, EC 2.2.1.1). Catalysed by transketolase: tkt (HC341_02615).
(8) D-Erythrose 4-phosphate + Glycerone phosphate => Sedoheptulose 1,7-bisphosphate. Sedoheptulose 1,7-bisphosphate <=> Glycerone phosphate + D-Erythrose 4-phosphate (R01829, EC 4.1.2.13). Catalysed by fructose-bisphosphate aldolase, class I: HC341_06040.
(9) From the product of step 7: D-Erythrose 4-phosphate + D-Fructose 6-phosphate => Sedoheptulose 7-phosphate + D-Glyceraldehyde 3-phosphate. Sedoheptulose 7-phosphate + D-Glyceraldehyde 3-phosphate <=> D-Erythrose 4-phosphate + D-Fructose 6-phosphate (R08575, EC 2.2.1.2). Catalysed by transaldolase: tal (HC341_15395).
(10) From the product of step 8: Sedoheptulose 1,7-bisphosphate => Sedoheptulose 7-phosphate. Reaction R01845. No gene is listed for this step.
(11) Sedoheptulose 7-phosphate + D-Glyceraldehyde 3-phosphate <=> D-Ribose 5-phosphate + D-Xylulose 5-phosphate (R01641, EC 2.2.1.1). Catalysed by transketolase: tkt.
(12) D-Ribose 5-phosphate <=> D-Ribulose 5-phosphate (R01056, EC 5.3.1.6). Catalysed by ribose 5-phosphate isomerase A: rpiA (HC341_01355).
(13) From the product of step 11: D-Xylulose 5-phosphate => D-Ribulose 5-phosphate. D-Ribulose 5-phosphate <=> D-Xylulose 5-phosphate (R01529, EC 5.1.3.1). Catalysed by ribulose-phosphate 3-epimerase: rpe (HC341_16510).
(14) D-Ribulose 5-phosphate => D-Ribulose 1,5-bisphosphate. ATP + D-Ribulose 5-phosphate <=> ADP + D-Ribulose 1,5-bisphosphate (R01523, EC 2.7.1.19). Catalysed by phosphoribulokinase: HC341_12495.

Further reactions:
  Oxaloacetate => Phosphoenolpyruvate. ATP + Oxaloacetate <=> ADP + Phosphoenolpyruvate + CO2 (R00341, EC 4.1.1.49). Catalysed by phosphoenolpyruvate carboxykinase (ATP): pckA (HC341_05335).
  (S)-Malate <=> Pyruvate + CO2. (S)-Malate + NADP+ <=> Pyruvate + CO2 + NADPH + H+ (R00216, EC 1.1.1.40). Catalysed by malate dehydrogenase (oxaloacetate-decarboxylating)(NADP+): HC341_00240, HC341_16865.

Modules complete in this genome:
  CAM (Crassulacean acid metabolism), dark (M00168)
